One subsystem of AGORA2 Comamonas aquatica NBRC 14918, a genome-scale metabolic model of Comamonas aquatica NBRC 14918, version 2.01: 32 reactions and 20 genes.

1. glucosamine-1-phosphate N-acetyltransferase, EC 2.3.1.157
   Acetyl-CoA + D-Glucosamine 1-phosphate → N-Acetyl-D-glucosamine 1-phosphate + Coenzyme A + proton  (cytosol)
   Genes: CA2_RS16865 and CA2_RS16865

2. glutamine synthetase (uaaAgld), EC 6.3.1.2
   ATP + Ammonium + Undecaprenyl-diphospho-N-acetylmuramoyl-(N-acetylglucosamine)-L-alanyl-D-glutamyl-L-lysyl-D-alanyl-D-alanine → ADP + proton + hydrogenphosphate + Undecaprenyl-diphospho-N-acetylmuramoyl-(N-acetylglucosamine)-L-alanyl-D-glutaminyl-L-lysyl-D-alanyl-D-alanine  (cytosol)
   Genes: CA2_RS09095

3. Hexadecanoyl(palmitoyl)-glycerol-3-phosphate O-acyltransferase
   Glycerol 3-phosphate + fa6coa,Iso-C16:0 CoA Isohexadecanoyl-CoA ⇌ 1-hexadecanoyl-sn-glycerol 3-phosphate + Coenzyme A  (cytosol)
   Genes: CA2_RS00440 and CA2_RS04660

4. phosphoglucosamine mutase, EC 5.4.2.10
   D-Glucosamine 1-phosphate ⇌ D-Glucosamine 6-phosphate  (cytosol)
   Genes: CA2_RS09335

5. Stearoyl-glycerol-3-phosphate O-acyltransferase
   Glycerol 3-phosphate + Stearoyl-CoA (n-C18:0CoA) → 1-octadecanoyl-sn-glycerol 3-phosphate + Coenzyme A  (cytosol)
   Genes: CA2_RS04660 and CA2_RS00440

6. Tetradecanoyl-CoA(myristoyl)-glycerol-3-phosphate O-acyltransferase
   Glycerol 3-phosphate + Tetradecanoyl-CoA (n-C14:0CoA) ⇌ 1-tetradecanoyl-sn-glycerol 3-phosphate + Coenzyme A  (cytosol)
   Genes: CA2_RS00440 and CA2_RS04660

7. dTDP-4-amino-4,6-dideoxy-D-glucose transaminase, EC 2.6.1.59
   dTDP-4-dehydro-6-deoxy-alpha-D-glucose(2-) + L-glutamate → 2-Oxoglutarate + dTDP-4-amino-4,6-dideoxy-D-galactose  (cytosol)
   Genes: CA2_RS17640

8. DTDP-4-Dehydrorhamnose 3, 5-Epimerase, EC 5.1.3.13
   dTDP-4-dehydro-6-deoxy-alpha-D-glucose(2-) → dTDP-4-dehydro-6-deoxy-L-mannose(2-)  (cytosol)
   Genes: CA2_RS17650 or CA2_RS12930

9. myristoyl-lipoteichoic acid synthesis (n=24), linked, N-acetylglucosamine substituted, EC 2.7.8.-
   Myristoyllipoteichoic acid (n=24), linked, unsubstituted + 24 UDP-N-acetyl-alpha-D-glucosamine(2-) ⇌ 24 proton + Myristoyllipoteichoic acid (n=24), linked, N-acetyl-D-glucosamine + 24 UDP  (cytosol)
   Genes: CA2_RS13140

10. palmitoyl-lipoteichoic acid synthesis (n=24), linked, N-acetylglucosamine substituted, EC 2.7.8.-
   Palmitoyllipoteichoic acid (n=24), linked, unsubstituted + 24 UDP-N-acetyl-alpha-D-glucosamine(2-) ⇌ 24 proton + Palmitoyllipoteichoic acid (n=24), linked, N-acetyl-D-glucosamine + 24 UDP  (cytosol)
   Genes: CA2_RS13140

11. stearoyl-lipoteichoic acid synthesis (n=24), linked, N-acetylglucosamine substituted, EC 2.7.8.-
   Stearoyllipoteichoic acid (n=24), linked, unsubstituted + 24 UDP-N-acetyl-alpha-D-glucosamine(2-) ⇌ 24 proton + Stearoyllipoteichoic acid (n=24), linked, N-acetyl-D-glucosamine + 24 UDP  (cytosol)
   Genes: CA2_RS13140

12. anteisopentadecanoyl-lipoteichoic acid synthesis (n=24), linked, N-acetylglucosamine substituted, EC 2.7.8.-
   Anteisopentadecanoyllipoteichoic acid (n=24), linked, unsubstituted + 24 UDP-N-acetyl-alpha-D-glucosamine(2-) ⇌ Anteisopentadecanoyllipoteichoic acid (n=24), linked, N-acetyl-D-glucosamine + 24 proton + 24 UDP  (cytosol)
   Genes: CA2_RS13140

13. anteisoheptadecanoyl-lipoteichoic acid synthesis (n=24), linked, N-acetylglucosamine substituted, EC 2.7.8.-
   Anteisoheptadecanoyllipoteichoic acid (n=24), linked, unsubstituted + 24 UDP-N-acetyl-alpha-D-glucosamine(2-) ⇌ Anteisoheptadecanoyllipoteichoic acid (n=24), linked, N-acetyl-D-glucosamine + 24 proton + 24 UDP  (cytosol)
   Genes: CA2_RS13140

14. isotetradecanoyl-lipoteichoic acid synthesis (n=24), linked, N-acetylglucosamine substituted, EC 2.7.8.-
   Isotetradecanoyllipoteichoic acid (n=24), linked, unsubstituted + 24 UDP-N-acetyl-alpha-D-glucosamine(2-) ⇌ 24 proton + Isotetradecanoyllipoteichoic acid (n=24), linked, N-acetyl-D-glucosamine + 24 UDP  (cytosol)
   Genes: CA2_RS13140

15. isopentadecanoyl-lipoteichoic acid synthesis (n=24), linked, N-acetylglucosamine substituted, EC 2.7.8.-
   Isopentadecanoyllipoteichoic acid (n=24), linked, unsubstituted + 24 UDP-N-acetyl-alpha-D-glucosamine(2-) ⇌ 24 proton + Isopentadecanoyllipoteichoic acid (n=24), linked, N-acetyl-D-glucosamine + 24 UDP  (cytosol)
   Genes: CA2_RS13140

16. isohexadecanoyl-lipoteichoic acid synthesis (n=24), linked, N-acetylglucosamine substituted, EC 2.7.8.-
   Isohexadecanoyllipoteichoic acid (n=24), linked, unsubstituted + 24 UDP-N-acetyl-alpha-D-glucosamine(2-) ⇌ 24 proton + Isohexadecanoyllipoteichoic acid (n=24), linked, N-acetyl-D-glucosamine + 24 UDP  (cytosol)
   Genes: CA2_RS13140

17. isoheptadecanoyl-lipoteichoic acid synthesis (n=24), linked, N-acetylglucosamine substituted, EC 2.7.8.-
   Isoheptadecanoyllipoteichoic acid (n=24), linked, unsubstituted + 24 UDP-N-acetyl-alpha-D-glucosamine(2-) ⇌ 24 proton + Isoheptadecanoyllipoteichoic acid (n=24), linked, N-acetyl-D-glucosamine + 24 UDP  (cytosol)
   Genes: CA2_RS13140

18. UDP-N-acetylenolpyruvoylglucosamine reductase, EC 1.1.1.158
   proton + Nicotinamide adenine dinucleotide phosphate - reduced + UDP-N-acetyl-3-O-(1-carboxyvinyl)-D-glucosamine → Nicotinamide adenine dinucleotide phosphate + UDP-N-acetylmuramate  (cytosol)
   Genes: CA2_RS04635

19. UDP-N-acetylmuramoyl-L-alanine synthetase, EC 6.3.2.8
   L-alanine + ATP + UDP-N-acetylmuramate → ADP + proton + hydrogenphosphate + UDP-N-acetylmuramoyl-L-alanine  (cytosol)
   Genes: CA2_RS00635

20. UDP-N-acetylmuramoyl-L-alanyl-D-glutamate synthetase, EC 6.3.2.9
   ATP + D-Glutamate + UDP-N-acetylmuramoyl-L-alanine → ADP + proton + hydrogenphosphate + UDP-N-acetylmuramoyl-L-alanyl-D-glutamate  (cytosol)
   Genes: CA2_RS00650

21. UDP-N-acetylmuramoyl-L-alanyl-D-glutamyl-meso-2,6-diaminopimelate synthetase, EC 6.3.2.13
   meso-2,6-Diaminoheptanedioate + ATP + UDP-N-acetylmuramoyl-L-alanyl-D-glutamate → ADP + proton + hydrogenphosphate + UDP-N-acetylmuramoyl-L-alanyl-D-gamma-glutamyl-meso-2,6-diaminopimelate  (cytosol)
   Genes: CA2_RS00665

22. UDP-N-acetylmuramoyl-L-alanyl-D-glutamyl-meso-2,6-diaminopimeloyl-D-alanyl-D-alanine synthetase, EC 6.3.2.15
   D-Alanyl-D-alanine + ATP + UDP-N-acetylmuramoyl-L-alanyl-D-gamma-glutamyl-meso-2,6-diaminopimelate → ADP + proton + hydrogenphosphate + UDP-N-acetylmuramoyl-L-alanyl-D-glutamyl-meso-2,6-diaminopimeloyl-D-alanyl-D-alanine  (cytosol)

23. phospho-N-acetylmuramoyl-pentapeptide-transferase (meso-2,6-diaminopimelate), EC 2.7.8.13
   Undecaprenyl phosphate + UDP-N-acetylmuramoyl-L-alanyl-D-glutamyl-meso-2,6-diaminopimeloyl-D-alanyl-D-alanine → Undecaprenyl-diphospho-N-acetylmuramoyl-L-alanyl-D-glutamyl-meso-2,6-diaminopimeloyl-D-alanyl-D-alanine + UMP  (cytosol)
   Genes: CA2_RS00655

24. UDP-N-acetylglucosamine-N-acetylmuramyl-(pentapeptide)pyrophosphoryl-undecaprenol N-acetylglucosamine transferase, EC 2.4.1.227
   UDP-N-acetyl-alpha-D-glucosamine(2-) + Undecaprenyl-diphospho-N-acetylmuramoyl-L-alanyl-D-glutamyl-meso-2,6-diaminopimeloyl-D-alanyl-D-alanine → proton + Undecaprenyl-diphospho-N-acetylmuramoyl-(N-acetylglucosamine)-L-ala-D-glu-meso-2,6-diaminopimeloyl-D-ala-D-ala + UDP  (cytosol)
   Genes: CA2_RS00640

25. glutamine synthetase (uaagmda), EC 6.3.1.2
   ATP + Ammonium + Undecaprenyl-diphospho-N-acetylmuramoyl-(N-acetylglucosamine)-L-ala-D-glu-meso-2,6-diaminopimeloyl-D-ala-D-ala → ADP + proton + hydrogenphosphate + Undecaprenyl-diphospho-N-acetylmuramoyl-(N-acetylglucosamine)-L-alanyl-D-glutaminyl-meso-2,6-diaminopimeloyl-D-alanyl-D-alanine  (cytosol)
   Genes: CA2_RS09095

26. Peptidoglycan subunit synthesis
   Peptidoglycan polymer (n-1 subunits) + proton + Undecaprenyl-diphospho-N-acetylmuramoyl-(N-acetylglucosamine)-L-ala-D-glu-meso-2,6-diaminopimeloyl-D-ala-D-ala → Peptidoglycan polymer (n subunits) + Carbon dioxide + Undecaprenyl diphosphate  (cytosol)
   Genes: CA2_RS06940 or CA2_RS10885 or CA2_RS15365

27. undecaprenyl-diphosphatase, EC 3.6.1.27
   Water + Undecaprenyl diphosphate → proton + hydrogenphosphate + Undecaprenyl phosphate  (cytosol)
   Genes: CA2_RS02070

28. UDP-N-acetylglucosamine:undecaprenylphosphate N-acetylglucosamine -1-phosphate transferase, EC 2.7.8.33
   UDP-N-acetyl-alpha-D-glucosamine(2-) + Undecaprenyl phosphate → UMP + Undecaprenyl diphospho N-acetyl-glucosamine  (cytosol)
   Genes: CA2_RS13140

29. phospho-N-acetylmuramoyl-pentapeptide-transferase (gamma-glutamate), EC 2.7.8.13
   UDP-N-acetylmuramoyl-L-alanyl-gamma-D-glutamyl-L-lysyl-D-alanyl-D-alanine + Undecaprenyl phosphate → Undecaprenyl-diphospho-N-acetylmuramoyl-L-alanyl-gamma-D-glutamyl-L-lysyl-D-alanyl-D-alanine + UMP  (cytosol)
   Genes: CA2_RS00655

30. UDP-N-acetylglucosamine-N-acetylmuramyl-(pentapeptide)pyrophosphoryl-undecaprenol N-acetylglucosamine transferase, EC 2.4.1.227
   Undecaprenyl-diphospho-N-acetylmuramoyl-L-alanyl-gamma-D-glutamyl-L-lysyl-D-alanyl-D-alanine + UDP-N-acetyl-alpha-D-glucosamine(2-) → proton + Undecaprenyl-diphospho-N-acetylmuramoyl-(N-acetylglucosamine)-L-alanyl-gamma-D-glutamyl-L-lysyl-D-alanyl-D-alanine + UDP  (cytosol)
   Genes: CA2_RS00640

31. glutamine synthetase (uaaGgla), EC 6.3.1.2
   ATP + Ammonium + Undecaprenyl-diphospho-N-acetylmuramoyl-(N-acetylglucosamine)-L-alanyl-gamma-D-glutamyl-L-lysyl-D-alanyl-D-alanine → ADP + proton + hydrogenphosphate + Undecaprenyl-diphospho-N-acetylmuramoyl-(N-acetylglucosamine)-L-alanyl-D-isoglutaminyl-L-lysyl-D-alanyl-D-alanine  (cytosol)
   Genes: CA2_RS09095

32. Undecaprenyl diphosphate synthase, EC 2.5.1.31
   Farnesyl diphosphate + 8 Isopentenyl diphosphate → 8 Diphosphate + Undecaprenyl diphosphate  (cytosol)
   Genes: CA2_RS02365

Genes: CA2_RS13140, CA2_RS16865, CA2_RS09095, CA2_RS00440, CA2_RS04660, CA2_RS00655, CA2_RS06940, CA2_RS10885, CA2_RS15365, CA2_RS09335, CA2_RS17640, CA2_RS17650, CA2_RS12930, CA2_RS00665, CA2_RS00640, CA2_RS00650, CA2_RS00635, CA2_RS04635, CA2_RS02070, CA2_RS02365

Subsystem: Cell wall biosynthesis